Siroheme biosynthesis in Krasilnikovia cinnamomea

Class: Porphyrin-containing compound metabolism. Proteins placed by automatic annotation (unreviewed entries).

Sub-pathway: sirohydrochlorin from precorrin-2
Step 1 of 1: precorrin-2 dehydrogenase (EC 1.3.1.76). Genes: EV385_4351 (A0A4Q7ZPY3)
  precorrin-2 + NAD(+) = sirohydrochlorin + NADH + 2 H(+) [RHEA:15613]
